Organism: Chenopodium quinoa
Source: MapMan bin assignment (MapMan store resource 546)

Genes assigned to this bin (24):
aur62001448-ra, aur62009917-ra, aur62025937-ra, aur62021556-ra, aur62034173-ra, aur62001851-ra, aur62015976-ra, aur62009644-ra, aur62029621-ra, aur62038671-ra, aur62023387-ra, aur62041550-ra, aur62005676-ra, aur62028879-ra, aur62028881-ra, aur62005674-ra, aur62009665-ra, aur62008535-ra, aur62018185-ra, aur62001867-ra, aur62043412-ra, aur62013768-ra, aur62025638-ra, aur62001363-ra

MapMan bin: Vesicle trafficking > exocytic trafficking > Exocyst complex > component EXO70
Identifier: 22.4.1.1
Parent bin: Vesicle trafficking > exocytic trafficking > Exocyst complex
